serotonin and melatonin biosynthesis

Organism: Panicum hallii
Source: PhalliiCyc enzyme list, placed on PMN pathways by enzyme name (computationally predicted pathway/genome database)

Identifier: PWY-6030
Pathway class: Hormone, Neurotransmitter, and Signaling Molecule Biosynthesis
Evidence in the reference record: computational

Summary (from the reference record of this pathway):
Background Serotonin and melatonin are both derived from the amino acid L-tryptophan. Serotonin is a monoamine neurotransmitter found in the CNS and gut. In the CNS, it is causally involved in the regulation of mood, sleep, appetite, memory and learning [PMID 16615082]. Modulation of serotonin at synapses is the modus operandi of several classes of antidepressants. Serotonin in the periphery is expressed in the enterochromaffin cells of the gastrointestinal tract and regulates gut motility. Released from the enterochromaffin cells, it is taken up by platelets and plays a role in primary homeostasis and cell mediated immune responses [PMID 19630576]. Circulating serotonin derived from peripheral tissues is primarily metabolized in the liver to 5-hydroxyindole acetate, which is excreted in the urine, see serotonin degradation. Melatonin is a hormone regulating a number of different physiological functions including sleep induction, circadian rhythm, oxidative stress and immune response [PMID 9674691]. It is synthesized nocturnally in the pineal gland [PMID 20478436]. About this Pathway The biosynthesis of serotonin and melatonin utilize some common reactions starting from L-tryptophan. Tryptophan hydroxylase catalyzes the rate-limiting step of serotonin biosynthesis, the oxidation of L-tryptophan to 5-hydroxy-L-tryptophan [PMID 12379098]. The reaction, which occurs in the presence of molecular oxygen, requires tetrahydrobiopterin as a cofactor. Aromatic L-amino-acid decarboxylase is a pyridoxal 5-phosphate (PLP)-dependent enzyme that catalyzes the decarboxylation of 5-hydroxy-L-tryptophan to the indoleamine serotonin [PMID 1540578]. Serotonin N-acetyltransferase catalyzes the N-acetylation of serotonin to N-acetylserotonin, the rate-limiting step in melatonin synthesis. It is this enzyme which controls the circadian rhythm of melatonin production by the pineal gland. In all vertebrates, enzyme activity is highest at night time and activity decreases very rapidly upon exposure to light [PMID 9238858]. Rhythms in the mammalian pineal gland are set by afferent information derived from the endogenous clock in the hypothalamic suprachiasmatic nucleus (SCN). Acetylserotonin O-methyltransferase is the last enzyme of the melatonin biosynthesis pathway, catalyzing the transfer of a methyl group from S-adenosyl-L-methionine onto N-acetyl-serotonin, to produce melatonin. Melatonin levels are under strong genetic influence and have heterogeneous expression among individuals [PMID 21517957]. Abnormal melatonin synthesis has been reported as a risk factor for a variety of medical conditions, such as diabetes and psychiatric disorders [PMID 18516223].

Steps:
1. (6R)-L-erythro-5,6,7,8-tetrahydrobiopterin + L-tryptophan + dioxygen => 5-hydroxy-L-tryptophan + 4a-hydroxy-L-erythro-5,6,7,8-tetrahydrobiopterin (EC 1.14.16.4; TRYPTOPHAN-5-MONOOXYGENASE-RXN)
   no enzyme is linked to this step in the database
2. 5-hydroxy-L-tryptophan + H+ => serotonin + CO2 (EC 4.1.1.28; RXN3DJ-170)
   enzyme: 5-hydroxy-L-tryptophan decarboxylase, encoded by Pahal.3G078701, Pahal.6G028500, Pahal.6G028800, Pahal.8G244950, Pahal.6G028700
3. acetyl-CoA + serotonin => H+ + coenzyme A + N-acetyl-serotonin (EC 2.3.1.87; RXN3DJ-35528)
   no enzyme is linked to this step in the database
4. S-adenosyl-L-methionine + N-acetyl-serotonin => H+ + S-adenosyl-L-homocysteine + melatonin (EC 2.1.1.4; ACETYLSEROTONIN-O-METHYLTRANSFERASE-RXN)
   enzyme: hydroxyindole O-methyltransferase, encoded by Pahal.6G230200, Pahal.2G121700

Genes (7): Pahal.3G078701, Pahal.6G028500, Pahal.6G028800, Pahal.8G244950, Pahal.6G028700, Pahal.6G230200, Pahal.2G121700
